# Predicted complex AQP9-CCDC126-MFF-SPATA19
Organism: Homo sapiens
Complex Portal accession: CPX-21044

Components:
1. AQP9 (Aquaporin-9, UniProt O43315)
2. SPATA19 (Spermatogenesis-associated protein 19, mitochondrial, UniProt Q7Z5L4)
3. CCDC126 (Coiled-coil domain-containing protein 126, UniProt Q96EE4)
4. MFF (Mitochondrial fission factor, UniProt Q9GZY8)

hu.MAP: huMAP3_12436.1
Evidence: machine learning method evidence used in automatic assertion (ECO:0008004)